# Methane metabolism - Sulfurisphaera tokodaii
KEGG pathway sto00680
Organism: Sulfurisphaera tokodaii (Prokaryotes > Archaea > Thermoproteota > Sulfurisphaera)
Projected from a reference pathway through KEGG orthologs, so not all of it need apply to this organism.
Class: Metabolism > Energy metabolism

Methane is metabolized principally by methanotrophs and methanogens in the global carbon cycle. Methanotrophs consume methane as the only source of carbon, while methanogens produce methane as a metabolic byproduct. Methylotrophs, which are microorganisms that can obtain energy for growth by oxidizing one-carbon compounds, such as methanol and methane, are situated between methanotrophs and methanogens. Methanogens can obtain energy for growth by converting a limited number of substrates to methane under anaerobic conditions. Three types of methanogenic pathways are known: CO2 to methane, methanol to methane, and acetate to methane. Methanogens use 2-mercaptoethanesulfonate (CoM; coenzyme M) as the terminal methyl carrier in methanogenesis and have four enzymes for CoM biosynthesis. Coenzyme B-Coenzyme M heterodisulfide reductase (Hdr), requiring for the final reaction steps of methanogenic pathway, is divided into two types: cytoplasmic HdrABC in most methanogens and membrane-bound HdrED in Methanosarcina species. In methanotrophs and methyltrophs methane is oxidized to form formaldehyde, which is at the diverging point for further oxidation to CO2 for energy source and assimilation for biosynthesis. There are three pathways that convert formaldehyde to C2 or C3 compounds: serine pathway, ribulose monophosphate pathway, and xylulose monophosphate pathway. The first two pathways are found in prokaryotes and the third is found in yeast. As a special case of methylotrophs, various amines can be used as carbon sources in trimethylamine metabolism.

## Formaldehyde assimilation, serine pathway (module M00346, partly present)
(1) Glycine => L-Serine. 5,10-Methylenetetrahydrofolate + Glycine + H2O <=> Tetrahydrofolate + L-Serine (R00945, EC 2.1.2.1). Catalysed by glycine hydroxymethyltransferase: glyA (STK_13540).
(2) L-Serine => Hydroxypyruvate. Reaction R00588. No gene is listed for this step.
(3) Hydroxypyruvate => D-Glycerate. Reaction R01388. No gene is listed for this step.
(4) D-Glycerate => 2-Phospho-D-glycerate. D-Glycerate + ATP <=> 2-Phospho-D-glycerate + ADP (R08572, EC 2.7.1.165). Catalysed by glycerate 2-kinase: STK_20370.
(5) 2-Phospho-D-glycerate <=> Phosphoenolpyruvate. 2-Phospho-D-glycerate <=> Phosphoenolpyruvate + H2O (R00658, EC 4.2.1.11). Catalysed by enolase 1/2/3: eno (STK_12120).
(6) Phosphoenolpyruvate => Oxaloacetate. Orthophosphate + Oxaloacetate <=> H2O + Phosphoenolpyruvate + CO2 (R00345, EC 4.1.1.31). Catalysed by phosphoenolpyruvate carboxylase: ppc (STK_21010).
(7) Oxaloacetate => (S)-Malate. (S)-Malate + NAD+ <=> Oxaloacetate + NADH + H+ (R00342, EC 1.1.1.37). Catalysed by malate dehydrogenase: mdh (STK_18110).
(8) (S)-Malate => L-Malyl-CoA. Reaction R01256. No gene is listed for this step.
(9) L-Malyl-CoA => Glyoxylate. Reaction R00473. No gene is listed for this step.
(10) Glyoxylate => Glycine. Reaction R00588. No gene is listed for this step.

## Further reactions
  Acetate <=> Acetyl-CoA. ATP + Acetate + CoA <=> AMP + Diphosphate + Acetyl-CoA (R00235, EC 6.2.1.1). Catalysed by acetyl-CoA synthetase: acsA (STK_00500), STK_07300, STK_11900, STK_17960, STK_18030, STK_20190, STK_21390, STK_25750.
  (2R)-3-Sulfolactate => 3-Sulfopyruvate. (2R)-3-Sulfolactate + NAD+ <=> 3-Sulfopyruvate + NADH + H+ (R07136, EC 1.1.1.337, 1.1.1.37). Catalysed by malate dehydrogenase: mdh; L-2-hydroxycarboxylate dehydrogenase (NAD+): STK_20900.
  Glycerone phosphate <=> D-Fructose 1,6-bisphosphate. D-Fructose 1,6-bisphosphate <=> Glycerone phosphate + D-Glyceraldehyde 3-phosphate (R01068, EC 4.1.2.13). Catalysed by fructose 1,6-bisphosphate aldolase/phosphatase: fbp (STK_03180); fructose-bisphosphate aldolase, class I: fba (STK_23500).
  D-Fructose 1,6-bisphosphate => D-Fructose 6-phosphate. D-Fructose 1,6-bisphosphate + H2O <=> D-Fructose 6-phosphate + Orthophosphate (R00762, EC 3.1.3.11). Catalysed by fructose 1,6-bisphosphate aldolase/phosphatase: fbp.
  D-Ribulose 5-phosphate + Formaldehyde <=> D-arabino-Hex-3-ulose 6-phosphate (R05338, EC 4.1.2.43). Catalysed by 3-hexulose-6-phosphate synthase: hxlA (STK_02380).
  D-arabino-Hex-3-ulose 6-phosphate <=> D-Fructose 6-phosphate (R05339, EC 5.3.1.27). Catalysed by 6-phospho-3-hexuloisomerase: hxlB (STK_01980).
  3-Phospho-D-glycerate => 3-Phosphonooxypyruvate. 3-Phospho-D-glycerate + NAD+ <=> 3-Phosphonooxypyruvate + NADH + H+ (R01513, EC 1.1.1.95). Catalysed by D-3-phosphoglycerate dehydrogenase / 2-oxoglutarate reductase: serA (STK_12180).
  L-Serine => 5,10-Methylenetetrahydromethanopterin. L-Serine + 5,6,7,8-Tetrahydromethanopterin <=> 5,10-Methylenetetrahydromethanopterin + Glycine + H2O (R09099, EC 2.1.2.1). Catalysed by glycine hydroxymethyltransferase: glyA.
  2-Phospho-D-glycerate <=> 3-Phospho-D-glycerate (R01518, EC 5.4.2.11, 5.4.2.12). Catalysed by 2,3-bisphosphoglycerate-dependent phosphoglycerate mutase: STK_21200; 2,3-bisphosphoglycerate-independent phosphoglycerate mutase: apgM (STK_03770).
  Formate => CO2. Formate + NAD+ <=> H+ + CO2 + NADH (R00519, EC 1.17.1.9). Catalysed by formate dehydrogenase major subunit: STK_00810, STK_03480.
  Acetyl-CoA => Pyruvate. 2 Reduced ferredoxin + Acetyl-CoA + CO2 + 2 H+ <=> 2 Oxidized ferredoxin + Pyruvate + CoA (R01196, EC 1.2.7.1). Catalysed by pyruvate ferredoxin oxidoreductase alpha subunit: STK_17880; pyruvate ferredoxin oxidoreductase beta subunit: STK_15330, STK_17870; pyruvate ferredoxin oxidoreductase delta subunit: STK_15315, STK_17884; pyruvate ferredoxin oxidoreductase gamma subunit: STK_15310, STK_17887.
  Pyruvate => Phosphoenolpyruvate. ATP + Pyruvate + H2O <=> AMP + Phosphoenolpyruvate + Orthophosphate (R00199, EC 2.7.9.2). Catalysed by pyruvate, water dikinase: ppsA (STK_12350).

## Compounds on the reference map, across all species
CO2; Pyruvate; Acetyl-CoA; Acetate; Oxaloacetate; Glycine; Glyoxylate; Formate; L-Serine; Formaldehyde; Phosphoenolpyruvate; L-Tyrosine; D-Fructose 6-phosphate; Tetrahydrofolate; Glycerone phosphate; D-Glyceraldehyde 3-phosphate; Methanol; 5,10-Methylenetetrahydrofolate; (S)-Malate; Hydroxypyruvate; Glycerone; 3-Phospho-D-glycerate; D-Ribulose 5-phosphate; Methylamine; Acetyl phosphate; D-Xylulose 5-phosphate; CO; D-Glycerate; 2-Oxoadipate; D-Fructose 1,6-bisphosphate; Tyramine; Dimethylamine; Trimethylamine; Sulfoacetaldehyde; 2-Phospho-D-glycerate; Methanofuran; Coenzyme F420; Formylmethanofuran; O-Phospho-L-serine; S-Formylglutathione; N-Methyl-L-glutamate; Reduced coenzyme F420; Trimethylamine N-oxide; 5,6,7,8-Tetrahydromethanopterin; 5-Formyl-5,6,7,8-tetrahydromethanopterin; Methane; 3-Phosphonooxypyruvate; Coenzyme M; 2-(Methylthio)ethanesulfonate; 5,10-Methenyltetrahydromethanopterin; L-Malyl-CoA; 5,10-Methylenetetrahydromethanopterin; 5-Methyl-5,6,7,8-tetrahydromethanopterin; Coenzyme B; 5-Amino-6-(1-D-ribitylamino)uracil; Coenzyme M 7-mercaptoheptanoylthreonine-phosphate heterodisulfide; 3-Sulfopyruvate; D-arabino-Hex-3-ulose 6-phosphate; (2R)-O-Phospho-3-sulfolactate; (2R)-3-Sulfolactate; S-(Hydroxymethyl)glutathione; (R)-(Homo)2-citrate; 2-Oxopimelate; 2-Oxosuberate; 7-Oxoheptanoic acid; 7-Mercaptoheptanoic acid; 7-Mercaptoheptanoylthreonine; (-)-threo-Iso(homo)2-citrate; (R)-(Homo)3-citrate; (-)-threo-Iso(homo)3-citrate; 5-Methyl-H4SPT; Tetrahydrosarcinapterin; Coenzyme F420-3; Coenzyme F420-1; Coenzyme F420-0; 7,8-Didemethyl-8-hydroxy-5-deazariboflavin; (2S)-Lactyl-2-diphospho-5'-guanosine; (2S)-2-Phospholactate; cis-(Homo)2-aconitate; cis-(Homo)3-aconitate; gamma-Glutamyltyramine; (5-Formylfuran-3-yl)methyl phosphate; [5-(Aminomethyl)furan-3-yl]methyl phosphate; [5-(Aminomethyl)furan-3-yl]methyl diphosphate; (4-{4-[2-(gamma-L-Glutamylamino)ethyl]phenoxymethyl}furan-2-yl)methanamine; 5-Amino-5-(4-hydroxybenzyl)-6-(D-ribitylimino)-5,6-dihydrouracil; Dehydro coenzyme F420-0; Enolpyruvoyl-2-diphospho-5'-guanosine

## Related pathways
  Glycolysis / Gluconeogenesis; Pentose phosphate pathway; Glycine, serine and threonine metabolism; Lysine biosynthesis; Glyoxylate and dicarboxylate metabolism; Other carbon fixation pathways; Riboflavin metabolism; Folate biosynthesis; Nitrogen metabolism; Sulfur metabolism
